Urea degradation in Sphaerotilus montanus

Class: Nitrogen metabolism. Proteins placed by automatic annotation (unreviewed entries).

Sub-pathway: CO(2) and NH(3) from urea (urease route)
Step 1 of 1: urease (EC 3.5.1.5). Genes: ureB (BDD16_002463, A0A7Y9U767), ureC (BDD16_002462, A0A7Y9U7G5), ureA (BDD16_002465, A0A7Y9UCE4)
  urea + 2 H2O + H(+) = hydrogencarbonate + 2 NH4(+) [RHEA:20557]
